A KEGG organism pathway
Organism: Alligator mississippiensis (American alligator) (Eukaryotes > Animals > Reptiles > Crocodylia)
Genes are placed on KEGG's reference pathway by orthology. The organism may not use every step.

## Reaction sequence 1
1) Acetyl-CoA <=> Acetoacetyl-CoA. 2 Acetyl-CoA <=> CoA + Acetoacetyl-CoA (R00238, EC 2.3.1.9). Catalysed by acetyl-CoA C-acetyltransferase: ACAT2 (102565044), ACAT1 (102569153).
2) Acetoacetyl-CoA + Acetyl-CoA => (S)-3-Hydroxy-3-methylglutaryl-CoA. (S)-3-Hydroxy-3-methylglutaryl-CoA + CoA <=> Acetyl-CoA + H2O + Acetoacetyl-CoA (R01978, EC 2.3.3.10). Catalysed by hydroxymethylglutaryl-CoA synthase: HMGCS1 (102561891), HMGCS2 (106737192).
3) (S)-3-Hydroxy-3-methylglutaryl-CoA => (R)-Mevalonate. (R)-Mevalonate + CoA + 2 NADP+ <=> (S)-3-Hydroxy-3-methylglutaryl-CoA + 2 NADPH + 2 H+ (R02082, EC 1.1.1.34). Catalysed by hydroxymethylglutaryl-CoA reductase (NADPH): HMGCR (102571444).
4) (R)-Mevalonate => (R)-5-Phosphomevalonate. ATP + (R)-Mevalonate <=> ADP + (R)-5-Phosphomevalonate (R02245, EC 2.7.1.36). Catalysed by mevalonate kinase: MVK (102569311).
5) (R)-5-Phosphomevalonate => (R)-5-Diphosphomevalonate. ATP + (R)-5-Phosphomevalonate <=> ADP + (R)-5-Diphosphomevalonate (R03245, EC 2.7.4.2). Catalysed by phosphomevalonate kinase: PMVK (109283975).
6) (R)-5-Diphosphomevalonate => Isopentenyl diphosphate. ATP + (R)-5-Diphosphomevalonate <=> ADP + Orthophosphate + Isopentenyl diphosphate + CO2 (R01121, EC 4.1.1.33). Catalysed by diphosphomevalonate decarboxylase: MVD (102558688).
7) Isopentenyl diphosphate <=> Dimethylallyl diphosphate (R01123, EC 5.3.3.2). Catalysed by isopentenyl-diphosphate Delta-isomerase: IDI1 (102565794).

## Reaction sequence 2
1) Dimethylallyl diphosphate + Isopentenyl diphosphate => Geranyl diphosphate. Dimethylallyl diphosphate + Isopentenyl diphosphate <=> Diphosphate + Geranyl diphosphate (R01658, EC 2.5.1.1). Catalysed by farnesyl diphosphate synthase: FDPS (102564885); geranylgeranyl diphosphate synthase, type III: GGPS1 (102571306).
2) Geranyl diphosphate + Isopentenyl diphosphate => trans,trans-Farnesyl diphosphate. Geranyl diphosphate + Isopentenyl diphosphate <=> Diphosphate + trans,trans-Farnesyl diphosphate (R02003, EC 2.5.1.10). Catalysed by farnesyl diphosphate synthase: FDPS; geranylgeranyl diphosphate synthase, type III: GGPS1.
3) trans,trans-Farnesyl diphosphate + Isopentenyl diphosphate => Geranylgeranyl diphosphate. trans,trans-Farnesyl diphosphate + Isopentenyl diphosphate <=> Diphosphate + Geranylgeranyl diphosphate (R02061, EC 2.5.1.29). Catalysed by geranylgeranyl diphosphate synthase, type III: GGPS1.

## Further reactions
  Isopentenyl phosphate => Isopentenyl diphosphate. ATP + Isopentenyl phosphate <=> ADP + Isopentenyl diphosphate (R10093, EC 2.7.4.26). Catalysed by isopentenyl phosphate kinase: 106737678.
  trans,trans-Farnesyl diphosphate => ditrans,polycis-Polyprenyl diphosphate. trans,trans-Farnesyl diphosphate + n Isopentenyl diphosphate <=> ditrans,polycis-Polyprenyl diphosphate + n Diphosphate (R05556, EC 2.5.1.87). Catalysed by ditrans,polycis-polyprenyl diphosphate synthase: DHDDS (102557872); dehydrodolichyl diphosphate syntase complex subunit NUS1: NUS1 (102561763).
  trans,trans-Farnesyl diphosphate => all-trans-Decaprenyl diphosphate. trans,trans-Farnesyl diphosphate + 7 Isopentenyl diphosphate <=> all-trans-Decaprenyl diphosphate + 7 Diphosphate (R09249, EC 2.5.1.91). Catalysed by decaprenyl-diphosphate synthase subunit 1: PDSS1 (102572921); decaprenyl-diphosphate synthase subunit 2: PDSS2 (102558152).
  trans,trans-Farnesyl diphosphate => S-Farnesyl protein. trans,trans-Farnesyl diphosphate + Protein-cysteine <=> S-Farnesyl protein + Diphosphate (R09844, EC 2.5.1.58). Catalysed by protein farnesyltransferase subunit beta: FNTB (102574457); protein farnesyltransferase/geranylgeranyltransferase type-1 subunit alpha: FNTA (102564152).
  S-Farnesyl protein => Protein C-terminal S-farnesyl-L-cysteine. S-Farnesyl protein + H2O <=> Protein C-terminal S-farnesyl-L-cysteine + Peptide (R09845, EC 3.4.24.84). Catalysed by STE24 endopeptidase: ZMPSTE24 (102559014); intramembrane prenyl-peptidase: RCE1 (102562400).
  Protein C-terminal S-farnesyl-L-cysteine => Protein C-terminal S-farnesyl-L-cysteine methyl ester. S-Adenosyl-L-methionine + Protein C-terminal S-farnesyl-L-cysteine <=> S-Adenosyl-L-homocysteine + Protein C-terminal S-farnesyl-L-cysteine methyl ester (R04496, EC 2.1.1.100). Catalysed by protein-S-isoprenylcysteine O-methyltransferase: ICMT (102558543).
  Farnesylcysteine => 2-trans,6-trans-Farnesal. Farnesylcysteine + Oxygen + H2O <=> 2-trans,6-trans-Farnesal + L-Cysteine + Hydrogen peroxide (R09562, EC 1.8.3.5, 1.8.3.6). Catalysed by prenylcysteine oxidase / farnesylcysteine lyase: PCYOX1 (102574611).

The pathway described above: Terpenoid backbone biosynthesis - Alligator mississippiensis (American alligator)
KEGG pathway amj00900
Class: Metabolism > Metabolism of terpenoids and polyketides

Terpenoids, also known as isoprenoids, are a large class of natural products consisting of isoprene (C5) units. There are two biosynthetic pathways, the mevalonate pathway and the non-mevalonate pathway or the MEP/DOXP pathway, for the terpenoid building blocks: isopentenyl diphosphate (IPP) and dimethylallyl diphosphate (DMAPP). The action of prenyltransferases then generates higher-order building blocks: geranyl diphosphate (GPP), farsenyl diphosphate (FPP), and geranylgeranyl diphosphate (GGPP), which are the precursors of monoterpenoids (C10), sesquiterpenoids (C15), and diterpenoids (C20), respectively. Condensation of these building blocks gives rise to the precursors of sterols (C30) and carotenoids (C40). The MEP/DOXP pathway is absent in higher animals and fungi, but in green plants the MEP/DOXP and mevalonate pathways co-exist in separate cellular compartments. The MEP/DOXP pathway, operating in the plastids, is responsible for the formation of essential oil monoterpenes and linalyl acetate, some sesquiterpenes, diterpenes, and carotenoids and phytol. The mevalonate pathway, operating in the cytosol, gives rise to triterpenes, sterols, and most sesquiterpenes.

## Modules complete in this genome
  C10-C20 isoprenoid biosynthesis, non-plant eukaryotes (M00367)
  C5 isoprenoid biosynthesis, mevalonate pathway (M00095)
